A KEGG organism pathway
Organism: Escherichia fergusonii (Prokaryotes > Bacteria > Enterobacteria > Escherichia)
The steps and any description are KEGG's general ones. This genome's genes are matched to them by orthology.

## Reactions
* Lactoyl-CoA => (S)-Lactate. Lactoyl-CoA + Acetate <=> (S)-Lactate + Acetyl-CoA (R05508, EC 2.8.3.1). Catalysed by propionate CoA-transferase: EFER_4261.
* Acrylamide => Acrylic acid. Acrylic acid + Ammonia <=> Acrylamide + H2O (R05551, EC 3.5.1.4). Catalysed by amidase: EFER_0794.
* Phenylacetaldehyde => Phenylacetic acid. Phenylacetaldehyde + NAD+ + H2O <=> Phenylacetic acid + NADH + H+ (R02536, EC 1.2.1.39). Catalysed by phenylacetaldehyde dehydrogenase: feaB (EFER_1612).
* 2-Phenylacetamide => Phenylacetic acid. 2-Phenylacetamide + H2O <=> Phenylacetic acid + Ammonia (R02540, EC 3.5.1.4). Catalysed by amidase: EFER_0794.

The pathway described above: Styrene degradation - Escherichia fergusonii
KEGG pathway efe00643
Class: Metabolism > Xenobiotics biodegradation and metabolism
